# Naphthalene degradation - Beijerinckia indica
KEGG pathway bid00626
Organism: Beijerinckia indica (Prokaryotes > Bacteria > Alphaproteobacteria > Beijerinckia)
The steps and any description are KEGG's general ones. This genome's genes are matched to them by orthology.
Class: Metabolism > Xenobiotics biodegradation and metabolism

Reactions:
- 1-Hydroxymethylnaphthalene => 1-Naphthaldehyde. 1-Hydroxymethylnaphthalene + NAD+ <=> 1-Naphthaldehyde + NADH + H+ (R06917, EC 1.1.1.1). Catalysed by S-(hydroxymethyl)glutathione dehydrogenase / alcohol dehydrogenase: Bind_2495; alcohol dehydrogenase, propanol-preferring: Bind_0774, Bind_0909.
- (2-Naphthyl)methanol => 2-Naphthaldehyde. (2-Naphthyl)methanol + NAD+ <=> 2-Naphthaldehyde + NADH + H+ (R06927, EC 1.1.1.1). Catalysed by S-(hydroxymethyl)glutathione dehydrogenase / alcohol dehydrogenase: Bind_2495; alcohol dehydrogenase, propanol-preferring: Bind_0774, Bind_0909.
